Acetoin degradation in Acrocarpospora corrugata

Class: Ketone degradation. Proteins placed by automatic annotation (unreviewed entries).

Other members. Genes: Acor_42460 (A0A5M3W4U7)
